Galactose metabolism in Serpula lacrymans var. lacrymans S7.3

Class: Carbohydrate metabolism. Proteins placed by automatic annotation (unreviewed entries).

Member: UDP-glucose--hexose-1-phosphate uridylyltransferase (EC 2.7.7.12). Genes: SERLA73DRAFT_66462 (F8QI52)
  alpha-D-galactose 1-phosphate + UDP-alpha-D-glucose = alpha-D-glucose 1-phosphate + UDP-alpha-D-galactose [RHEA:13989]
